# Riboflavin metabolism - Nothoprocta perdicaria (Chilean tinamou)
KEGG pathway npd00740
Organism: Nothoprocta perdicaria (Chilean tinamou) (Eukaryotes > Animals > Birds > Palaeognathae)
Genes are placed on KEGG's reference pathway by orthology. The organism may not use every step.
Class: Metabolism > Metabolism of cofactors and vitamins

## Reactions
* Riboflavin => FMN. ATP + Riboflavin <=> ADP + FMN (R00549, EC 2.7.1.26). Catalysed by riboflavin kinase: RFK (112958216).
* FMN => FAD. ATP + FMN <=> Diphosphate + FAD (R00161, EC 2.7.7.2). Catalysed by FAD synthetase: FLAD1 (112955213).
* FMN => Riboflavin. FMN + H2O <=> Riboflavin + Orthophosphate (R00548, EC 3.1.3.2). Catalysed by tartrate-resistant acid phosphatase type 5: ACP5 (112956621); low molecular weight phosphotyrosine protein phosphatase: ACP1 (112951914); lysosomal acid phosphatase: ACP2 (112943812).
* Riboflavin => Reduced riboflavin. Reduced riboflavin + NADP+ <=> Riboflavin + NADPH + H+ (R05707, EC 1.5.1.30). Catalysed by biliverdin reductase / flavin reductase: BLVRB (112955489).
* FAD => FMN. FAD + H2O <=> AMP + FMN (R00160, EC 3.6.1.9). Catalysed by ectonucleotide pyrophosphatase/phosphodiesterase family member 1/3: ENPP1 (112954912), 112954928.
* FAD => FADH2. FAD + NADPH + H+ <=> FADH2 + NADP+ (R09520, EC 1.5.1.30). Catalysed by biliverdin reductase / flavin reductase: BLVRB.
